Protein processing in endoplasmic reticulum - Rhizobium binxianense
KEGG pathway rbin04141
Organism: Rhizobium binxianense (Prokaryotes > Bacteria > Alphaproteobacteria > Rhizobium)
Genes are placed on KEGG's reference pathway by orthology. The organism may not use every step.
Class: Genetic Information Processing > Folding, sorting and degradation

## Genes
  htpG (PO860_18165): (GenBank) molecular chaperone HtpG [K04079]
  PO860_04330: Hsp20/alpha crystallin family protein [K13993]
